Organism: Luteimonas salinisoli. Proteins placed by automatic annotation (unreviewed entries).

Member: cytochrome-c oxidase (EC 7.1.1.9). Genes: ctaD (H0E84_05215, A0A853J9A7), ctaD (H0E84_13100, A0A853JF10), ccoN (H0E84_19330, A0A853JIX4)
  4 Fe(II)-[cytochrome c] + O2 + 8 H(+)(in) = 4 Fe(III)-[cytochrome c] + 2 H2O + 4 H(+)(out) [RHEA:11436]
Other members. Genes: ccoP (H0E84_19345, A0A853JIK3)

Pathway: oxidative phosphorylation (energy metabolism) in Luteimonas salinisoli.
